Thnsl1
Organism: Mus musculus (translated from human by orthology)
Evidence: text mining, prediction, high-throughput screens or automatic expansion of pathway diagrams; not curated as such by hand
Identifier: Q8BH55
Protein name: Threonine synthase-like 1

Text-mined or predicted regulation:
1. Transcription factors without a cited paper, each regulates transcription of Thnsl1: Cebpa, Ctcf, E2f1, E2f4, Ets1, Fos, Foxa1, Gata2, Gata3, Hnf4a, Mitf, Prdm14, Stat1, Tfap2c, Tp53 [PAZAR, DoRothEA confidence D]; E2f6, Esr1, Max, Usf1 [ENCODE-proximal]; Egr1 [JASPAR, PAZAR, DoRothEA confidence C]